A KEGG organism pathway
Organism: Herpailurus yagouaroundi (jaguarundi) (Eukaryotes > Animals > Mammals > Carnivora)
Derived from the reference map by orthology, which does not show that the pathway is active here.

Reactions
  Succinate + Quinone => Fumarate + Hydroquinone. Quinone + Succinate <=> Hydroquinone + Fumarate (R02164, EC 1.3.5.1). Catalysed by succinate dehydrogenase (ubiquinone) flavoprotein subunit: SDHA (121021783); succinate dehydrogenase (ubiquinone) iron-sulfur subunit: SDHB (121021883); succinate dehydrogenase (ubiquinone) cytochrome b560 subunit: SDHC (121015470); succinate dehydrogenase (ubiquinone) membrane anchor subunit: SDHD (121035386), 121042025.
  Ubiquinone + NADH + H+ => Ubiquinol + NAD+. Ubiquinone + NADH + H+ + 4 H+ <=> Ubiquinol + NAD+ + 4 H+ (R11945, EC 7.1.1.2). Catalysed by NADH-ubiquinone oxidoreductase chain 1: ND1 (26129864); NADH-ubiquinone oxidoreductase chain 2: ND2 (26129867); NADH-ubiquinone oxidoreductase chain 3: ND3 (26129876); NADH-ubiquinone oxidoreductase chain 4: ND4 (26129855); NADH-ubiquinone oxidoreductase chain 4L: ND4L (26129877); NADH-ubiquinone oxidoreductase chain 5: ND5 (26129880); NADH-ubiquinone oxidoreductase chain 6: ND6 (26129857); NADH dehydrogenase (ubiquinone) Fe-S protein 1: NDUFS1 (121030961); NADH dehydrogenase (ubiquinone) Fe-S protein 2: NDUFS2 (121015474); NADH dehydrogenase (ubiquinone) Fe-S protein 3: NDUFS3 (121043437); NADH dehydrogenase (ubiquinone) Fe-S protein 7: NDUFS7 (121021303); NADH dehydrogenase (ubiquinone) Fe-S protein 8: NDUFS8 (121023907); NADH dehydrogenase (ubiquinone) flavoprotein 1: NDUFV1 (121023971); NADH dehydrogenase (ubiquinone) flavoprotein 2: NDUFV2 (121033178).
  Ubiquinone + Succinate <=> Ubiquinol + Fumarate (R13223, EC 1.3.5.1). Catalysed by succinate dehydrogenase (ubiquinone) flavoprotein subunit: SDHA; succinate dehydrogenase (ubiquinone) iron-sulfur subunit: SDHB.

Other genes on the map
  COX4I1 (121009893): cytochrome c oxidase subunit 4 [K02263]
  COX6A1 (121010229): cytochrome c oxidase subunit 6a [K02266]
  ATP6V0A2 (121010405): V-type proton ATPase 116 kDa subunit a2 isoform X1 [K02154]
  UQCRQ (121010691): ubiquinol-cytochrome c reductase subunit 8 [K00418]
  NDUFA2 (121010824): NADH dehydrogenase [ubiquinone] 1 alpha subcomplex subunit 2 [K03946]
  NDUFA13 (121011065): NADH dehydrogenase [ubiquinone] 1 alpha subcomplex subunit 13 [K11353]
  ATP6V0E1 (121011121): V-type proton ATPase subunit e 1 [K02153]
  UQCRC1 (121011166): ubiquinol-cytochrome c reductase core subunit 1 [K00414]
  COX7A1 (121011523): cytochrome c oxidase subunit 7a [K02270]
  COX6B1 (121011557): cytochrome c oxidase subunit 6b [K02267]
  COX4I2 (121012342): cytochrome c oxidase subunit 4 [K02263]
  121012356: cytochrome c oxidase subunit 7c [K02272]
  121013560: F-type H+-transporting ATPase subunit c [K02128]
  COX7C (121013570): cytochrome c oxidase subunit 7c [K02272]
  121013658: NADH dehydrogenase (ubiquinone) 1 alpha subcomplex subunit 1 [K03945]
  NDUFA7 (121013887): NADH dehydrogenase [ubiquinone] 1 alpha subcomplex subunit 7 [K03951]
  121013911: F-type H+-transporting ATPase subunit c [K02128]
  121014226: F-type H+-transporting ATPase subunit g [K02140]
  NDUFA10 (121014343): NADH dehydrogenase [ubiquinone] 1 alpha subcomplex subunit 10, mitochondrial isoform X1 [K03954]
  ATP5F1C (121014841): ATP synthase subunit gamma, mitochondrial isoform X1 [K02136]
  COX10 (121015874): heme o synthase [K02257; EC 2.5.1.141]
  121016298: cytochrome c oxidase subunit 5b [K02265]
  ATP6V1E2 (121016331): V-type proton ATPase subunit E 2 isoform X1 [K02150]
  COX5B (121016389): cytochrome c oxidase subunit 5b [K02265]
  ATP5MF (121017595): ATP synthase subunit f, mitochondrial isoform X1 [K02130]
  121017835: NADH dehydrogenase (ubiquinone) 1 beta subcomplex subunit 1 [K03957]
  ATP5PD (121017895): ATP synthase subunit d, mitochondrial [K02138]
  NDUFA3 (121018850): NADH dehydrogenase [ubiquinone] 1 alpha subcomplex subunit 3 isoform X1 [K03947]
  121019090: V-type H+-transporting ATPase subunit F [K02151]
  ATP6V1B1 (121019276): V-type proton ATPase subunit B, kidney isoform [K02147]
  NDUFAB1 (121019380): acyl carrier protein, mitochondrial [K03955]
  UQCRC2 (121019403): ubiquinol-cytochrome c reductase core subunit 2 [K00415]
  ATP6V0C (121019667): V-type proton ATPase 16 kDa proteolipid subunit [K02155]
  NDUFB10 (121019699): NADH dehydrogenase [ubiquinone] 1 beta subcomplex subunit 10 [K03966]
  121019824: cytochrome c oxidase subunit 6b [K02267]
  ATP5F1E (121019955): ATP synthase subunit epsilon, mitochondrial [K02135]
  NDUFA11 (121021313): NADH dehydrogenase [ubiquinone] 1 alpha subcomplex subunit 11 [K03956]
  UQCR11 (121021430): ubiquinol-cytochrome c reductase subunit 10 [K00420]
  NDUFA9 (121022026): NADH dehydrogenase [ubiquinone] 1 alpha subcomplex subunit 9, mitochondrial [K03953]
  ATP6V1E1 (121022068): V-type proton ATPase subunit E 1 [K02150]
  ATP6V1G2 (121022356): V-type proton ATPase subunit G 2 isoform X1 [K02152]
  ATP6V1G3 (121022422): V-type proton ATPase subunit G 3 [K02152]
  ATP12A (121022550): potassium-transporting ATPase alpha chain 2 [K01544; EC 7.2.2.19]
  UQCR10 (121022686): ubiquinol-cytochrome c reductase subunit 9 [K00419]
  COX6A2 (121022994): cytochrome c oxidase subunit 6a [K02266]
  COX6B2 (121023356): cytochrome c oxidase subunit 6b [K02267]
  COX8A (121023724): cytochrome c oxidase subunit 8 [K02273]
  TCIRG1 (121023776): V-type proton ATPase 116 kDa subunit a3 [K02154]
  ATP5F1D (121024508): ATP synthase subunit delta, mitochondrial [K02134]
  NDUFB7 (121024689): NADH dehydrogenase [ubiquinone] 1 beta subcomplex subunit 7 [K03963]
  UQCRFS1 (121024703): ubiquinol-cytochrome c reductase iron-sulfur subunit [K00411; EC 7.1.1.8]
  ATP6AP1 (121025035): V-type proton ATPase subunit S1 [K03662]
  COX7B (121025331): cytochrome c oxidase subunit 7b [K02271]
  NDUFA1 (121025390): NADH dehydrogenase [ubiquinone] 1 alpha subcomplex subunit 1 [K03945]
  121025521: cytochrome c oxidase subunit 6b [K02267]
  NDUFB11 (121026083): NADH dehydrogenase [ubiquinone] 1 beta subcomplex subunit 11, mitochondrial [K11351]
  121026225: F-type H+-transporting ATPase subunit c [K02128]
  121026766: NADH dehydrogenase (ubiquinone) 1 alpha subcomplex subunit 4 [K03948]
  121026789: NADH dehydrogenase (ubiquinone) 1 alpha subcomplex subunit 4 [K03948]
  NDUFS5 (121026899): NADH dehydrogenase [ubiquinone] iron-sulfur protein 5 [K03938]
  ATP6V0B (121027000): V-type proton ATPase 21 kDa proteolipid subunit isoform X1 [K03661]
  UQCRH (121027060): ubiquinol-cytochrome c reductase subunit 6 [K00416]
  121027103: ubiquinol-cytochrome c reductase subunit 7 [K00417]
  ATP5PB (121027672): ATP synthase F(0) complex subunit B1, mitochondrial [K02127]
  ATP6V0E2 (121028133): V-type proton ATPase subunit e 2 [K02153]
  NDUFB2 (121028242): NADH dehydrogenase [ubiquinone] 1 beta subcomplex subunit 2, mitochondrial [K03958]
  ATP6V0A4 (121028270): V-type proton ATPase 116 kDa subunit a [K02154]
  ATP6V1F (121028368): V-type proton ATPase subunit F [K02151]
  NDUFA5 (121028407): NADH dehydrogenase [ubiquinone] 1 alpha subcomplex subunit 5 isoform X1 [K03949]
  CYCS (121028606): cytochrome c [K08738]
  121028847: cytochrome c oxidase subunit 5b [K02265]
  121029175: F-type H+-transporting ATPase subunit f [K02130]
  NDUFC1 (121029544): NADH dehydrogenase [ubiquinone] 1 subunit C1, mitochondrial [K03967]
  COX7A2 (121029678): cytochrome c oxidase subunit 7a [K02270]
  121030004: F-type H+-transporting ATPase subunit g [K02140]
  121030343: cytochrome c [K08738]
  ATP5MC3 (121030730): ATP synthase F(0) complex subunit C3, mitochondrial [K02128]
  NDUFB3 (121030905): NADH dehydrogenase [ubiquinone] 1 beta subcomplex subunit 3 isoform X1 [K03959]
  121031307: NADH dehydrogenase (ubiquinone) 1 alpha subcomplex subunit 3 [K03947]
  PPA2 (121031688): inorganic pyrophosphatase 2, mitochondrial isoform X1 [K01507; EC 3.6.1.1]
  ATP6V1D (121031937): V-type proton ATPase subunit D isoform X1 [K02149]
  NDUFB1 (121032405): NADH dehydrogenase [ubiquinone] 1 beta subcomplex subunit 1 [K03957]
  ATP5F1A (121032976): ATP synthase subunit alpha, mitochondrial [K02132]
  121033545: NADH dehydrogenase (ubiquinone) 1 beta subcomplex subunit 1 [K03957]
  121033850: F-type H+-transporting ATPase subunit O [K02137]
  121034013: cytochrome c [K08738]
  NDUFB5 (121034026): NADH dehydrogenase [ubiquinone] 1 beta subcomplex subunit 5, mitochondrial isoform X1 [K03961]
  NDUFB6 (121034562): NADH dehydrogenase [ubiquinone] 1 beta subcomplex subunit 6 [K03962]
  121034592: F-type H+-transporting ATPase subunit f [K02130]
  ATP6V1G1 (121034879): V-type proton ATPase subunit G 1 [K02152]
  121034919: cytochrome c [K08738]
  NDUFA8 (121034940): NADH dehydrogenase [ubiquinone] 1 alpha subcomplex subunit 8 [K03952]
  ATP5MG (121035468): ATP synthase subunit g, mitochondrial [K02140]
  NDUFV3 (121035897): NADH dehydrogenase [ubiquinone] flavoprotein 3, mitochondrial isoform X1 [K03944]
  ATP5PO (121035978): ATP synthase subunit O, mitochondrial [K02137]
  ATP5PF (121036053): ATP synthase-coupling factor 6, mitochondrial [K02131]
  COX7B2 (121036249): cytochrome c oxidase subunit 7b [K02271]
  ATP6V1A (121036251): V-type proton ATPase catalytic subunit A [K02145; EC 7.1.2.2]
  COX17 (121036281): cytochrome c oxidase assembly protein subunit 17 [K02260]
  NDUFB4 (121036296): NADH dehydrogenase [ubiquinone] 1 beta subcomplex subunit 4 isoform X1 [K03960]
  PPA1 (121036738): inorganic pyrophosphatase [K01507; EC 3.6.1.1]
  COX15 (121037098): heme a synthase [K02259; EC 1.17.99.9]
  NDUFB8 (121037114): NADH dehydrogenase [ubiquinone] 1 beta subcomplex subunit 8, mitochondrial isoform X1 [K03964]
  LHPP (121037351): phospholysine phosphohistidine inorganic pyrophosphate phosphatase [K11725; EC 3.6.1.1, 3.1.3.-]
  121037531: NADH dehydrogenase (ubiquinone) 1 alpha subcomplex subunit 12 [K11352]
  ATP4B (121037674): potassium-transporting ATPase subunit beta [K01543; EC 7.2.2.19]
  121037957: F-type H+-transporting ATPase subunit c [K02128]
  ATP6V0D2 (121038033): V-type proton ATPase subunit d 2 [K02146]
  121038261: ubiquinol-cytochrome c reductase subunit 10 [K00420]
  ATP6V1H (121038266): V-type proton ATPase subunit H isoform X1 [K02144]
  ATP5MC2 (121038479): ATP synthase F(0) complex subunit C2, mitochondrial isoform X1 [K02128]
  NDUFC2 (121039342): NADH dehydrogenase [ubiquinone] 1 subunit C2 [K03968]
  ATP5ME (121039762): ATP synthase subunit e, mitochondrial [K02129]
  ATP6V1B2 (121039906): V-type proton ATPase subunit B, brain isoform [K02147]
  NDUFA6 (121040247): NADH dehydrogenase [ubiquinone] 1 alpha subcomplex subunit 6 [K03950]
  NDUFA12 (121040597): NADH dehydrogenase [ubiquinone] 1 alpha subcomplex subunit 12 [K11352]
  COXFA4L2 (121040888): NADH dehydrogenase [ubiquinone] 1 alpha subcomplex subunit 4-like 2 [K03948]
  ATP5F1B (121040909): ATP synthase subunit beta, mitochondrial [K02133; EC 7.1.2.2]
  121041547: F-type H+-transporting ATPase subunit f [K02130]
  COX5A (121042004): cytochrome c oxidase subunit 5a [K02264]
  NDUFS6 (121042216): NADH dehydrogenase [ubiquinone] iron-sulfur protein 6, mitochondrial [K03939]
  UQCRB (121042730): ubiquinol-cytochrome c reductase subunit 7 [K00417]
  COX6C (121042768): cytochrome c oxidase subunit 6c [K02268]
  ATP6V1C1 (121042818): V-type proton ATPase subunit C 1 [K02148]
  NDUFB9 (121042958): NADH dehydrogenase [ubiquinone] 1 beta subcomplex subunit 9 isoform X1 [K03965]
  CYC1 (121043133): ubiquinol-cytochrome c reductase cytochrome c1 subunit [K00413]
  ATP6V1C2 (121044095): V-type proton ATPase subunit C 2 isoform X1 [K02148]
  COX7A2L (121044392): cytochrome c oxidase subunit 7a [K02270]
  NDUFS4 (121044517): NADH dehydrogenase [ubiquinone] iron-sulfur protein 4, mitochondrial isoform X1 [K03937]
  121044712: NADH dehydrogenase (ubiquinone) 1 alpha/beta subcomplex 1, acyl-carrier protein [K03955]
  COX11 (121044765): cytochrome c oxidase assembly protein subunit 11 [K02258]
  ATP5MC1 (121044831): ATP synthase F(0) complex subunit C1, mitochondrial [K02128]
  ATP6V0A1 (121045028): V-type proton ATPase 116 kDa subunit a1 isoform X1 [K02154]
  ATP6V0D1 (121045454): V-type proton ATPase subunit d 1 [K02146]
  ATP6 (26129851): ATP synthase F0 subunit 6 [K02126]
  COX3 (26129852): cytochrome c oxidase subunit III [K02262]
  COX1 (26129872): cytochrome c oxidase subunit I [K02256; EC 7.1.1.9]
  COX2 (26129874): cytochrome c oxidase subunit II [K02261]
  ATP8 (26129875): ATP synthase F0 subunit 8 [K02125]
  CYTB (26129881): cytochrome b [K00412]

Compounds on the reference map, across all species
H2O; ATP; NAD+; NADH; Oxygen; ADP; Orthophosphate; Diphosphate; Succinate; H+; Fumarate; Triphosphate

The pathway described above: Oxidative phosphorylation - Herpailurus yagouaroundi (jaguarundi)
KEGG pathway pyu00190
Class: Metabolism > Energy metabolism

Modules complete in this genome
  NADH:ubiquinone oxidoreductase, mitochondria (M00142)
  NADH dehydrogenase (ubiquinone) Fe-S protein/flavoprotein complex, mitochondria (M00143)
  NADH dehydrogenase (ubiquinone) 1 alpha subcomplex (M00146)
  NADH dehydrogenase (ubiquinone) 1 beta subcomplex (M00147)
  Succinate dehydrogenase (ubiquinone) (M00148)
  Cytochrome bc1 complex respiratory unit (M00151)
  Cytochrome bc1 complex (M00152)
  Cytochrome c oxidase (M00154)
  F-type ATPase, eukaryotes (M00158)
  V-type ATPase, eukaryotes (M00160)
